F2rl1
Organism: Mus musculus (translated from human by orthology)
Modification: phosphorylation
Evidence: text mining, prediction, high-throughput screens or automatic expansion of pathway diagrams; not curated as such by hand; the effect may be indirect
Protein name: Proteinase-activated receptor 2

Proteins and sites reported downstream:
- Nos3: Ser1178 [Sparser; PMID 19064814]
- Pkd1: Ser917 [Sparser; PMID 21993564]
- Prkd1: Ser916 [Sparser; PMID 21993564]